Organism: Microbacterium radiodurans. Proteins placed by automatic annotation (unreviewed entries).

Member: assimilatory sulfite reductase (ferredoxin) (EC 1.8.7.1). Genes: nirB (F6B42_01095, A0A5J5IVL3)
  hydrogen sulfide + 6 oxidized [2Fe-2S]-[ferredoxin] + 3 H2O = sulfite + 6 reduced [2Fe-2S]-[ferredoxin] + 7 H(+) [RHEA:23132]

Pathway: nitrate reduction (assimilation) (nitrogen metabolism) in Microbacterium radiodurans.
